A KEGG organism pathway
Organism: Enterococcus thailandicus (Prokaryotes > Bacteria > Bacilli > Enterococcus)
The steps and any description are KEGG's general ones. This genome's genes are matched to them by orthology.

[Reactions]
- 1D-myo-Inositol 3-phosphate => myo-Inositol. 1D-myo-Inositol 3-phosphate + H2O <=> myo-Inositol + Orthophosphate (R01187, EC 3.1.3.25). Catalysed by myo-inositol-1(or 4)-monophosphatase: CK496_07680.
- 1-Phosphatidyl-D-myo-inositol => Inositol 1-phosphate. 1-Phosphatidyl-D-myo-inositol + H2O <=> Inositol 1-phosphate + 1,2-Diacyl-sn-glycerol (R03332, EC 4.6.1.13). Catalysed by 1-phosphatidylinositol phosphodiesterase: CK496_04180.
- Inositol 1-phosphate => myo-Inositol. Inositol 1-phosphate + H2O <=> myo-Inositol + Orthophosphate (R01185, EC 3.1.3.25). Catalysed by myo-inositol-1(or 4)-monophosphatase: CK496_07680.
- Glycerone phosphate => D-Glyceraldehyde 3-phosphate. D-Glyceraldehyde 3-phosphate <=> Glycerone phosphate (R01015, EC 5.3.1.1). Catalysed by triosephosphate isomerase (TIM): CK496_02890.
- myo-Inositol 4-phosphate => myo-Inositol. myo-Inositol 4-phosphate + H2O <=> myo-Inositol + Orthophosphate (R01186, EC 3.1.3.25). Catalysed by myo-inositol-1(or 4)-monophosphatase: CK496_07680.
- scyllo-Inositol <=> 2,4,6/3,5-Pentahydroxycyclohexanone. scyllo-Inositol + NADP+ <=> 2,4,6/3,5-Pentahydroxycyclohexanone + NADPH + H+ (R09954, EC 1.1.1.-). Catalysed by scyllo-inositol 2-dehydrogenase (NADP+): CK496_06415.

Name of this pathway: Inositol phosphate metabolism - Enterococcus thailandicus
KEGG pathway eth00562
Class: Metabolism > Carbohydrate metabolism
